Organism: Lotus japonicus
Source: MapMan bin assignment (PLAZA 5.0)

Genes assigned to this bin (1):
- Lj3g0021853

MapMan bin: Protein biosynthesis > organelle machinery > plastidial ribosome > large ribosomal subunit proteome > component psRPL9
Identifier: 17.7.2.1.7
Parent bin: Protein biosynthesis > organelle machinery > plastidial ribosome > large ribosomal subunit proteome
